TCA cycle in Hymenobacter gelipurpurascens DSM 11116
Subsystem of EMBL GEMs Hymenobacter gelipurpurascens DSM 11116, a genome-scale metabolic model of Hymenobacter gelipurpurascens DSM 11116. It holds 3 reactions and 7 genes.
The model file names no subsystems; reactions are grouped by the subsystem or pathway that their identifiers have in BiGG, VMH, KEGG or MetaCyc, so a group may be only a fragment of its pathway.

1. Pyruvate carboxylase, EC 6.4.1.1
   ATP + Bicarbonate + Pyruvate => ADP + H+ + Oxaloacetate + Phosphate  (cytosol)
   Genes: WP_088842139.1 or WP_088842645.1 or WP_088844293.1

2. Pyruvate dehydrogenase (dihydrolipoamide dehydrogenase) reversible, EC 1.8.1.4
   NAD+ + Dihydrolipoamide => H+ + NADH + Lipoamide  (cytosol)
   Genes: WP_088843448.1 or WP_088843730.1 or WP_088844544.1

3. Oxoglutarate dehydrogenase (lipoamide), EC 1.2.4.2
   2-Oxoglutarate + H+ + Lipoamide <=> CO2 + S Succinyldihydrolipoamide  (cytosol)
   Genes: WP_088844555.1

Genes: WP_088844555.1, WP_088842139.1, WP_088842645.1, WP_088844293.1, WP_088843448.1, WP_088843730.1, WP_088844544.1